Selenocysteinyl-tRNA(Sec) biosynthesis in Legionella jordanis

Class: Aminoacyl-tRNA biosynthesis. Proteins placed by automatic annotation (unreviewed entries).

Sub-pathway: L-seryl-tRNA(Sec) from L-serine and tRNA(Sec)
Step 1 of 1: serine--tRNA ligase (EC 6.1.1.11). Genes: serS (Ljor_1635, A0A0W0VB34)
  tRNA(Ser) + L-serine + ATP = L-seryl-tRNA(Ser) + AMP + diphosphate + H(+) [RHEA:12292]
  tRNA(Sec) + L-serine + ATP = L-seryl-tRNA(Sec) + AMP + diphosphate + H(+) [RHEA:42580]
